Pathway: Bacterial secretion system - Nosocomiicoccus massiliensis
KEGG pathway nmy03070
Organism: Nosocomiicoccus massiliensis (Prokaryotes > Bacteria > Bacilli > Nosocomiicoccus)
Derived from the reference map by orthology, which does not show that the pathway is active here.
Class: Environmental Information Processing > Membrane transport

Gram-negative bacteria secrete a wide range of proteins whose functions include biogenesis of organelles, such as pilli and flagella, nutrient acquisition, virulence, and efflux of drugs and other toxins. Six distinct secretion systems have been shown to mediate protein export through the inner and outer membranes of Gram-negative bacteria. These pathways are highly conserved throughout the Gram-negative bacterial species. In Gram-positive bacteria, secreted proteins are commonly translocated across the single membrane by the Sec pathway or the two-arginine (Tat) pathway.

Genes:
- secDF (CJ229_001175): protein translocase subunit SecDF [K12257]
- secE (CJ229_005455): preprotein translocase subunit SecE [K03073]
- secG (CJ229_007985): preprotein translocase subunit SecG [K03075]
- secY (CJ229_006730): preprotein translocase subunit SecY [K03076]
- yajC (CJ229_001170): preprotein translocase subunit YajC [K03210]
- yidC (CJ229_004600): membrane protein insertase YidC [K03217]
- secA (CJ229_007765): preprotein translocase subunit SecA [K03070; EC 7.4.2.8]
- ftsY (CJ229_000475): signal recognition particle-docking protein FtsY [K03110]
- ffh (CJ229_000485): signal recognition particle protein [K03106; EC 3.6.5.4]
- tatA (CJ229_004440): twin-arginine translocase TatA/TatE family subunit [K03116]
- tatC (CJ229_004435): twin-arginine translocase subunit TatC [K03118]
- tatC (CJ229_008570): twin-arginine translocase subunit TatC [K03118]
